Metabolic network seed_Seed242231_4 of Neisseria gonorrhoeae (strain ATCC 700825 / FA 1090): one group of reactions.

- (S)-2-Aceto-2-hydroxybutanoate pyruvate-lyase (carboxylating) (rxn03194): 2-oxobutanoate + 2-(1-hydroxyethyl)thiamine diphosphate <=> thiamine diphosphate + (S)-2-ethyl-2-hydroxy-3-oxobutanoate [cytoplasm]. Genes: peg.1297 and peg.1298
- Sedoheptulose-7-phosphate:D-glyceraldehyde-3-phosphate glycolaldehyde transferase (rxn01200): alpha-D-ribofuranose 5-phosphate + D-xylulose 5-phosphate <=> D-glyceraldehyde 3-phosphate + 2 H(+) + D-sedoheptulose 7-phosphate [cytoplasm]. Genes: peg.1215
- 2-Acetolactate pyruvate-lyase (carboxylating) (rxn02185): (2S)-2-acetolactate + thiamine diphosphate <=> 2-(1-hydroxyethyl)thiamine diphosphate + pyruvate [cytoplasm]. Genes: peg.1297 and peg.1298
- D-Fructose 6-phosphate:D-glyceraldehyde-3-phosphate glycolaldehyde transferase (rxn00785): beta-D-fructose 6-phosphate + D-glyceraldehyde 3-phosphate <=> D-xylulose 5-phosphate + D-erythrose 4-phosphate [cytoplasm]. Genes: peg.1215
- sedoheptulose-7-phosphate:D-glyceraldehyde-3-phosphate glyceronetransferase (rxn01333): beta-D-fructose 6-phosphate + D-erythrose 4-phosphate <=> D-glyceraldehyde 3-phosphate + D-sedoheptulose 7-phosphate [cytoplasm]. Genes: peg.1716
- 1-Deoxy-D-xylulose-5-phosphate pyruvate-lyase (carboxylating) (rxn03909): D-glyceraldehyde 3-phosphate + H(+) + pyruvate => CO2 + 1-deoxy-D-xylulose 5-phosphate [cytoplasm]. Genes: peg.648

Group: Transferases: transferring aldehyde or ketonic groups (EC 2.2)
